Pathway: Lysine degradation - Diaphorobacter sp. HDW4A
KEGG pathway dih00310
Organism: Diaphorobacter sp. HDW4A (Prokaryotes > Bacteria > Betaproteobacteria > Diaphorobacter)
Derived from the reference map by orthology, which does not show that the pathway is active here.
Class: Metabolism > Amino acid metabolism

## Reactions
  5-Aminopentanoate <=> 5-Oxopentanoate. 5-Aminopentanoate + 2-Oxoglutarate <=> 5-Oxopentanoate + L-Glutamate (R02274, EC 2.6.1.48). Catalysed by 4-aminobutyrate aminotransferase / (S)-3-amino-2-methylpropionate transaminase / 5-aminovalerate transaminase: G7047_24070.
  5-Oxopentanoate <=> Glutarate. 5-Oxopentanoate + NAD+ + H2O <=> Glutarate + NADH + H+ (R02401, EC 1.2.1.20). Catalysed by succinate-semialdehyde dehydrogenase / glutarate-semialdehyde dehydrogenase: G7047_16065, G7047_04760, G7047_09075, G7047_09470, G7047_12665.
  Glutarate => Glutaryl-CoA. Glutarate + Succinyl-CoA <=> Glutaryl-CoA + Succinate (R13035, EC 2.8.3.-). Catalysed by glutaryl-CoA transferase: G7047_10350, G7047_23850, G7047_15470.
  Glutaryl-CoA => Crotonoyl-CoA. Glutaryl-CoA + Electron-transferring flavoprotein <=> Crotonoyl-CoA + Reduced electron-transferring flavoprotein + CO2 (R02488, EC 1.3.8.6). Catalysed by glutaryl-CoA dehydrogenase: G7047_15465, G7047_07695.
  Crotonoyl-CoA => (S)-3-Hydroxybutanoyl-CoA. (S)-3-Hydroxybutanoyl-CoA <=> Crotonoyl-CoA + H2O (R03026, EC 4.2.1.17). Catalysed by enoyl-CoA hydratase: G7047_28230, G7047_08445.
  Acetoacetyl-CoA => Acetyl-CoA. 2 Acetyl-CoA <=> CoA + Acetoacetyl-CoA (R00238, EC 2.3.1.9). Catalysed by acetyl-CoA C-acetyltransferase: G7047_18600, G7047_27415, G7047_05950, G7047_06165, G7047_08035, G7047_08990, G7047_09290, G7047_10030, G7047_10875, G7047_11100, G7047_11375.
  L-Lysine <=> D-Lysine (R00460, EC 5.1.1.10). Catalysed by amino-acid racemase: G7047_22100.
  Delta1-Piperideine-2-carboxylate => L-Pipecolate. L-Pipecolate + NADP+ <=> Delta1-Piperideine-2-carboxylate + NADPH + H+ (R02203, EC 1.5.1.21). Catalysed by delta1-piperideine-2-carboxylate reductase: G7047_15045.
  L-Pipecolate => (S)-2,3,4,5-Tetrahydropyridine-2-carboxylate. (S)-2,3,4,5-Tetrahydropyridine-2-carboxylate <=> L-Pipecolate (R08414). Catalysed by L-pipecolate oxidase: G7047_09610.
  [Dihydrolipoyllysine-residue succinyltransferase] S-glutaryldihydrolipoyllysine => Glutaryl-CoA. Glutaryl-CoA + Enzyme N6-(dihydrolipoyl)lysine <=> CoA + [Dihydrolipoyllysine-residue succinyltransferase] S-glutaryldihydrolipoyllysine (R02571, EC 2.3.1.61). Catalysed by 2-oxoglutarate dehydrogenase E2 component (dihydrolipoamide succinyltransferase): odhB (G7047_11675).
  Enzyme N6-(dihydrolipoyl)lysine => Enzyme N6-(lipoyl)lysine. Enzyme N6-(dihydrolipoyl)lysine + NAD+ <=> Enzyme N6-(lipoyl)lysine + NADH + H+ (R07618, EC 1.8.1.4). Catalysed by dihydrolipoyl dehydrogenase: lpdA (G7047_10165), lpdA (G7047_11125), lpdA (G7047_11670), G7047_12105.
  4-Trimethylammoniobutanal => 4-Trimethylammoniobutanoate. 4-Trimethylammoniobutanal + NAD+ + H2O <=> 4-Trimethylammoniobutanoate + NADH + H+ (R03283, EC 1.2.1.3). Catalysed by aldehyde dehydrogenase (NAD+): G7047_13095, G7047_23055, G7047_10245.
